5-phospho-alpha-D-ribose 1-diphosphate biosynthesis in Veillonella denticariosi JCM 15641

Class: Metabolic intermediate biosynthesis. Proteins placed by automatic annotation (unreviewed entries).

Sub-pathway: 5-phospho-alpha-D-ribose 1-diphosphate from D-ribose 5-phosphate (route I)
Step 1 of 1: ribose-phosphate diphosphokinase (EC 2.7.6.1). Genes: prs (VEHSUH05_05530, A0A2S7Z6C5)
  D-ribose 5-phosphate + ATP = 5-phospho-alpha-D-ribose 1-diphosphate + AMP + H(+) [RHEA:15609]

Not placed at a step:
Member: phosphopentomutase (EC 5.4.2.7). Genes: deoB (VEHSUH05_06235, A0A2S7Z6U0)
  alpha-D-ribose 1-phosphate = D-ribose 5-phosphate [RHEA:18793]
  2-deoxy-alpha-D-ribose 1-phosphate = 2-deoxy-D-ribose 5-phosphate [RHEA:27658]
